Fatty acids biosynthesis in Cryomorphaceae bacterium ECT2AJA-044

Genome GCA_017798125.1 (Bacteroidota); 14 of 15 orthologous groups present.

- AccA, Acetyl-CoA carboxylase alpha subunit (COG0825; EC 6.4.1.2): HZ996_06060 (QTN38728.1, 316 aa)
- AccB, Biotin carboxyl carrier protein (COG0511): HZ996_02160 (QTN37992.1, 167 aa)
- AccD, Acetyl-CoA carboxylase beta subunit (COG0777; EC 6.4.1.2): HZ996_06460 (QTN38804.1, 280 aa)
- FabD, Malonyl CoA-acyl carrier protein transacylase (COG0331; EC 2.3.1.39): HZ996_00315 (QTN37642.1, 294 aa)
- FabH, 3-oxoacyl-[acyl-carrier-protein] synthase III (COG0332; EC 2.3.1.41;EC 2.3.1.180): HZ996_00560 (QTN39978.1, 354 aa), HZ996_02155 (QTN37991.1, 331 aa), HZ996_09105 (QTN39289.1, 334 aa)
- FabG, 3-oxoacyl-[acyl-carrier-protein] reductase (COG1028; EC 1.1.1.100): HZ996_03100 (QTN38165.1, 262 aa), HZ996_04855 (QTN38503.1, 251 aa), HZ996_06010 (QTN38724.1, 235 aa), HZ996_07070 (QTN38909.1, 233 aa), HZ996_08420 (QTN39159.1, 248 aa), HZ996_09185 (QTN39304.1, 290 aa), HZ996_11615 (QTN39763.1, 251 aa), HZ996_11705 (QTN39780.1, 251 aa), HZ996_11890 (QTN39814.1, 245 aa), HZ996_11935 (QTN39823.1, 327 aa)
- FabA, 3-hydroxymyristoyl/3-hydroxydecanoyl-[acyl carrier protein] dehydratase (COG0764; EC 4.2.1.59): HZ996_00120 (QTN37606.1, 465 aa)
- FabI, Enoyl-[acyl-carrier-protein] reductase (COG0623; EC 1.3.1.9): HZ996_09450 (QTN39353.1, 273 aa)
- FabB, 3-oxoacyl-[acyl-carrier-protein] synthase (COG0304; EC 2.3.1.41): HZ996_02940 (QTN38137.1, 416 aa)
- PaaJ, Acetyl-CoA acetyltransferase (COG0183; EC 2.3.1.9): HZ996_04175 (QTN38372.1, 402 aa), HZ996_08905 (QTN39253.1, 392 aa), HZ996_12615 (QTN39950.1, 392 aa)
- FadB, 3-hydroxyacyl-CoA dehydrogenase (COG1250; EC 1.1.1.35): HZ996_03940 (QTN38326.1, 385 aa), HZ996_09200 (QTN39307.1, 296 aa), HZ996_12620 (QTN39951.1, 800 aa)
- CaiD, Enoyl-CoA hydratase/carnithine racemase (COG1024; EC 4.2.1.17;EC 4.2.1.149): HZ996_03400 (QTN38223.1, 259 aa), HZ996_03935 (QTN38325.1, 258 aa), HZ996_04220 (QTN38381.1, 256 aa), HZ996_12620 (QTN39951.1, 800 aa)
- CaiA, Acyl-CoA dehydrogenase (COG1960; EC 1.3.99.-): HZ996_01905 (QTN37943.1, 393 aa), HZ996_05920 (QTN38706.1, 380 aa), HZ996_06750 (QTN38858.1, 379 aa), HZ996_12610 (QTN39949.1, 595 aa)
- AcpP, Acyl carrier protein (COG0236): HZ996_02945 (QTN38138.1, 77 aa)
Not found in this genome: AccC (COG0439)
